Nucleotides and nucleic acids in Polaribacter irgensii 23 P
Subsystem of EMBL GEMs Polaribacter irgensii 23 P, a genome-scale metabolic model of Polaribacter irgensii 23 P. It holds 4 reactions and 3 genes.
The model file names no subsystems; reactions are grouped by the subsystem or pathway that their identifiers have in BiGG, VMH, KEGG or MetaCyc, so a group may be only a fragment of its pathway.

1. Deoxycytidine kinase, EC 2.7.1.145, 2.7.1.213, 2.7.1.74
   ATP + Deoxycytidine -> ADP + DCMP + H+  (cytosol)
   Genes: WP_004570371.1

2. Deoxyinosine kinase
   ATP + Deoxyinosine -> ADP + DIMP  (cytosol)
   Genes: WP_004569153.1

3. Phosphoribosylaminoimidazole synthetase, EC 6.3.3.1
   ATP + 2-(Formamido)-N1-(5-phospho-D-ribosyl)acetamidine -> ADP + 5-amino-1-(5-phospho-D-ribosyl)imidazole + H+ + Phosphate  (cytosol)
   Genes: WP_004569883.1

4. Uricase, EC 1.7.3.3
   2 H2O + O2 + Urate -> Allantoin + CO2 + Hydrogen peroxide  (cytosol)

Genes: WP_004570371.1, WP_004569153.1, WP_004569883.1